Alternate Carbon Metabolism in Halorhodospira halophila SL1
Subsystem of EMBL GEMs Halorhodospira halophila SL1, a genome-scale metabolic model of Halorhodospira halophila SL1. It holds 39 reactions and 41 genes.
The model file names no subsystems; reactions are grouped by the subsystem or pathway that their identifiers have in BiGG, VMH, KEGG or MetaCyc, so a group may be only a fragment of its pathway.

reaction | equation | compartment | EC | gene rule | PMID
Arabinose-5-phosphate isomerase | D-Ribulose 5-phosphate ⇌ D-Arabinose 5-phosphate | cytosol | 5.3.1.13 | WP_011814907.1 | -
N-acetylmuramate 6-phosphate hydrolase | N-acetylmuramate 6-phosphate + H2O → N-Acetyl-D-glucosamine 6-phosphate + D-Lactate | cytosol | 4.2.1.126 | - | -
L-fucose isomerase | D Arabinose ⇌ D-Ribulose | cytosol | 5.3.1.3 | WP_011814443.1 | -
3,5-cyclic-nucleotide phosphodiesterase | H2O + Cyclic diguanosine monophosphate → H+ + 5-Phosphoguanylyl(3->5)guanosine | cytosol | - | WP_011812875.1 or WP_011813118.1 or WP_011813160.1 or WP_011814013.1 or WP_011814146.1 or WP_011814235.1 or WP_011815097.1 or WP_011815167.1 or WP_041595157.1 or WP_081432124.1 or WP_081432193.1 | -
D(-)-tartrate dehydratase | D-tartrate → H2O + Oxaloacetate | cytosol | 4.2.1.81 | WP_041595439.1 | -
2-methylcitrate synthase | H2O + Oxaloacetate + Propanoyl-CoA → 2-Methylcitrate + CoA + H+ | cytosol | 2.3.3.5 | WP_011813870.1 | -
2-methylcitrate dehydratase | 2-Methylcitrate → Cis-2-Methylaconitate + H2O | cytosol | 4.2.1.79 | WP_011813869.1 | -
2-methylisocitrate dehydratase | Cis-2-Methylaconitate + H2O ⇌ Methylisocitrate | cytosol | 4.2.1.99 | WP_011814195.1 | -
Methylisocitrate lyase | Methylisocitrate ⇌ Pyruvate + Succinate | cytosol | 4.1.3.30 | WP_011813871.1 | -
Glycerol kinase | ATP + Glycerol → ADP + Glycerol 3-phosphate + H+ | cytosol | 2.7.1.30 | WP_011812896.1 | -
Glycerol-3-phosphate dehydrogenase (NADP) | Glycerol 3-phosphate + NADP+ ⇌ Dihydroxyacetone phosphate + H+ + NADPH | cytosol | 1.1.1.94 | WP_011814012.1 | -
Hydroxypyruvate reductase (NADH) | H+ + Hydroxypyruvate + NADH → (R)-Glycerate + NAD+ | cytosol | 1.1.1.81 | WP_011812828.1 | -
Lactaldehyde dehydrogenase | H2O + L-Lactaldehyde + NAD+ → 2 H+ + L-Lactate + NADH | cytosol | 1.2.1.22 | - | -
Lacaldehyde reductase (S-propane-1,2-diol forming) | H+ + L-Lactaldehyde + NADH ⇌ (S)-Propane-1,2-diol + NAD+ | cytosol | 1.1.1.77 | WP_011812957.1 | -
Malate decarboxylating oxidoreductase (decarboxylating) | D-Malate + NAD+ → CO2 + NADH + Pyruvate | cytosol | 1.1.1.83 | WP_011813628.1 | -
Phenylacetate-CoA ligase | ATP + CoA + Phenylacetic acid → AMP + Phenylacetyl-CoA + Diphosphate | cytosol | 6.2.1.30 | WP_011812888.1 or WP_011814300.1 | -
Phosphoglycolate phosphatase | 2-Phosphoglycolate + H2O → Glycolate + Phosphate | cytosol | 3.1.3.18 | WP_011814241.1 or WP_011814869.1 | -
Glycolate oxidase | Glycolate + Ubiquinone-8 → Glyoxylate + Ubiquinol-8 | cytosol | - | (WP_011813038.1 and WP_011813039.1) or (WP_011813038.1 and WP_011813039.1 and WP_011813040.1) | -
Glycolate oxidase | Glycolate + Menaquinone 8 → Glyoxylate + Menaquinol 8 | cytosol | - | (WP_011813038.1 and WP_011813039.1) or (WP_011813038.1 and WP_011813039.1 and WP_011813040.1) | -
Glycolate oxidase | 2-Demethylmenaquinone 8 + Glycolate → 2-Demethylmenaquinol 8 + Glyoxylate | cytosol | - | (WP_011813038.1 and WP_011813039.1) or (WP_011813038.1 and WP_011813039.1 and WP_011813040.1) | -
Phosphomannomutase | D-Mannose 1-phosphate ⇌ D-Mannose 6-phosphate | cytosol | 5.4.2.8 | WP_011815082.1 | -
Ribokinase | ATP + D-Ribose → ADP + H+ + Alpha-D-Ribose 5-phosphate | cytosol | 2.7.1.15 | WP_011813720.1 | -
UDPglucose 4-epimerase | UDPglucose ⇌ UDPgalactose | cytosol | 5.1.3.2 | WP_011813570.1 or WP_011814326.1 | -
4-methyl-2-oxopentaoate dehydrogenase (ferredoxin) | 4-Methyl-2-oxopentanoate + CoA + Ferredoxin (oxidized form 4:2) ⇌ CO2 + H+ + Isovaleryl-CoA + Ferredoxin (reduced form 4:2) | cytosol | - | - | -
Acetate-CoA ligase (ADP-forming) | ATP + CoA + Propionate (n-C3:0) → ADP + Phosphate + Propanoyl-CoA | cytosol | 6.2.1.13 | WP_011814681.1 | -
Phosphate acetyltransferase | Phosphate + Propanoyl-CoA → CoA + Propanoyl phosphate | cytosol | 2.3.1.8 | - | -
Propionate kinase | ADP + Propanoyl phosphate ⇌ ATP + Propionate (n-C3:0) | cytosol | 2.7.2.15 | WP_011814846.1 | -
Amylomaltase (maltotriose) | Maltose + Maltotriose → D-Glucose + Maltotetraose | cytosol | 2.4.1.25 | WP_011813907.1 | -
Amylomaltase (maltotetraose) | Maltose + Maltotetraose → D-Glucose + Maltopentaose | cytosol | 2.4.1.25 | WP_011813907.1 | -
Amylomaltase (maltopentaose) | Maltose + Maltopentaose → D-Glucose + Maltohexaose | cytosol | 2.4.1.25 | WP_011813907.1 | -
Amylomaltase (maltohexaose) | Maltose + Maltohexaose → D-Glucose + Maltoheptaose | cytosol | 2.4.1.25 | WP_011813907.1 | -
Maltodextrin phosphorylase (maltoheptaose) | Maltoheptaose + Phosphate ⇌ D-Glucose 1-phosphate + Maltohexaose | cytosol | 2.4.1.1 | - | -
Maltodextrin phosphorylase (maltopentaose) | Maltopentaose + Phosphate ⇌ D-Glucose 1-phosphate + Maltotetraose | cytosol | 2.4.1.1 | - | -
Maltodextrin phosphorylase (maltohexaose) | Maltohexaose + Phosphate ⇌ D-Glucose 1-phosphate + Maltopentaose | cytosol | 2.4.1.1 | - | -
Phosphoglucomutase | D-Glucose 1-phosphate ⇌ D-Glucose 6-phosphate | cytosol | 5.4.2.5 | WP_011812988.1 | -
Alpha,alpha-trehalose-phosphate synthase (UDP-forming) | D-Glucose 6-phosphate + UDPglucose → H+ + Alpha,alpha'-Trehalose 6-phosphate + UDP | cytosol | 2.4.1.15 | WP_011813919.1 | -
Trehalose-phosphatase | H2O + Alpha,alpha'-Trehalose 6-phosphate → Phosphate + Trehalose | cytosol | 3.1.3.12 | WP_011813919.1 or (WP_011813162.1 and WP_011813163.1) | -
Maltose trehalose isomerase | Trehalose ⇌ Maltose | cytosol | 5.4.99.16 | - | -
Maltodextrin glucosidase (maltotetraose) | H2O + Maltotetraose → D-Glucose + Maltotriose | cytosol | - | - | -

Genes: WP_011814907.1, WP_011814681.1, WP_011813907.1, WP_011814443.1, WP_011812875.1, WP_011813118.1, WP_011813160.1, WP_011814013.1, WP_011814146.1, WP_011814235.1, WP_011815097.1, WP_011815167.1, WP_041595157.1, WP_081432124.1, WP_081432193.1, WP_041595439.1, WP_011814012.1, WP_011813038.1, WP_011813039.1, WP_011813040.1, WP_011812896.1, WP_011812828.1, WP_011812957.1, WP_011813628.1, WP_011813869.1, WP_011813871.1, WP_011813870.1, WP_011814195.1, WP_011812888.1, WP_011814300.1, WP_011814241.1, WP_011814869.1, WP_011812988.1, WP_011815082.1, WP_011814846.1, WP_011813720.1, WP_011813919.1, WP_011813162.1, WP_011813163.1, WP_011813570.1, WP_011814326.1